Organism: Mycolicibacterium rutilum. Proteins placed by automatic annotation (unreviewed entries).

Sub-pathway: carbamoyl phosphate from L-arginine
Step 1 of 2: arginine deiminase (EC 3.5.3.6). Genes: arcA (SAMN04489835_0022, A0A1H6IDC4), arcA (SAMN04489835_2584, A0A1H6JU65)
  L-arginine + H2O = L-citrulline + NH4(+) [RHEA:19597]

Pathway: L-arginine degradation via ADI pathway (amino-acid degradation) in Mycolicibacterium rutilum.
